Toll Like Receptor 9 (TLR9) Cascade

Organism: Plasmodium falciparum
Source: Reactome R-PFA-168138; GO: toll-like receptor 9 signaling pathway (GO:0034162)

Inferred computationally, by protein orthology, from the curated human pathway; names of forms and residue numbers follow that pathway's proteins.

References, PMID: 11564765, 11130078, 7700380, 9799232, 11470918, 14751759

Part of: Toll-like Receptor Cascades
Sub-pathways:
- MyD88 dependent cascade initiated on endosome

Participating genes (sub-pathways included) (9): CDPK1, CDPK2, CDPK3, CDPK4, PF3D7_0926000, PF3D7_1104900, PF3D7_1352600, Q7KQK7, Q8IID5